Chorismate biosynthesis in Phytopseudomonas flavescens

Class: Metabolic intermediate biosynthesis. Proteins placed by automatic annotation (unreviewed entries).

Sub-pathway: chorismate from D-erythrose 4-phosphate and phosphoenolpyruvate
Step 1 of 7: 3-deoxy-7-phosphoheptulonate synthase (EC 2.5.1.54). Genes: FHR27_004057 (A0A7Y9XQ43), FHR27_001142 (A0A7Z0BMJ8)
  D-erythrose 4-phosphate + phosphoenolpyruvate + H2O = 7-phospho-2-dehydro-3-deoxy-D-arabino-heptonate + phosphate [RHEA:14717]
Step 2 of 7: 3-dehydroquinate synthase (EC 4.2.3.4). Genes: aroB (FHR27_004688, A0A7Y9XRF9)
  7-phospho-2-dehydro-3-deoxy-D-arabino-heptonate = 3-dehydroquinate + phosphate [RHEA:21968]
Step 3 of 7: 3-dehydroquinate dehydratase (EC 4.2.1.10). Genes: aroQ (FHR27_001088, A0A7Y9XJI0), aroQ (FHR27_004813, A0A7Y9XRM7), aroQ (FHR27_001712, A0A7Z0BN18)
  3-dehydroquinate = 3-dehydroshikimate + H2O [RHEA:21096]
Step 4 of 7: shikimate dehydrogenase (NADP(+)) (EC 1.1.1.25). Genes: aroE (FHR27_001087, A0A7Y9XJN7), aroE (FHR27_004158, A0A7Z0BST1)
  shikimate + NADP(+) = 3-dehydroshikimate + NADPH + H(+) [RHEA:17737]
Step 5 of 7: shikimate kinase (EC 2.7.1.71). Genes: aroK (FHR27_004687, A0A7Y9XR88)
  shikimate + ATP = 3-phosphoshikimate + ADP + H(+) [RHEA:13121]
Step 6 of 7: 3-phosphoshikimate 1-carboxyvinyltransferase (EC 2.5.1.19). Genes: aroA (FHR27_001838, A0A7Y9XKU4)
  3-phosphoshikimate + phosphoenolpyruvate = 5-O-(1-carboxyvinyl)-3-phosphoshikimate + phosphate [RHEA:21256]
Step 7 of 7: chorismate synthase (EC 4.2.3.5). Genes: aroC (FHR27_001793, A0A7Y9XKR7)
  5-O-(1-carboxyvinyl)-3-phosphoshikimate = chorismate + phosphate [RHEA:21020]
